Carbon fixation in photosynthetic organisms - Niabella ginsenosidivorans
KEGG pathway nia00710
Organism: Niabella ginsenosidivorans (Prokaryotes > Bacteria > Bacteroidota > Niabella)
Derived from the reference map by orthology, which does not show that the pathway is active here.
Class: Metabolism > Energy metabolism

CAM (Crassulacean acid metabolism), dark (module M00168, complete in this genome):
1. Phosphoenolpyruvate + CO2 => Oxaloacetate. Orthophosphate + Oxaloacetate <=> H2O + Phosphoenolpyruvate + CO2 (R00345, EC 4.1.1.31). Catalysed by phosphoenolpyruvate carboxylase: A8C56_01010.
2. Oxaloacetate => (S)-Malate. (S)-Malate + NAD+ <=> Oxaloacetate + NADH + H+ (R00342, EC 1.1.1.37). Catalysed by malate dehydrogenase: A8C56_12255.

Reductive pentose phosphate cycle (Calvin cycle) (module M00165, partly present):
1. CO2 + D-Ribulose 1,5-bisphosphate => 3-Phospho-D-glycerate. Reaction R00024. No gene is listed for this step.
2. 3-Phospho-D-glycerate => 3-Phospho-D-glyceroyl phosphate. ATP + 3-Phospho-D-glycerate <=> ADP + 3-Phospho-D-glyceroyl phosphate (R01512, EC 2.7.2.3). Catalysed by phosphoglycerate kinase: pgk (A8C56_14815).
3. 3-Phospho-D-glyceroyl phosphate => D-Glyceraldehyde 3-phosphate. D-Glyceraldehyde 3-phosphate + Orthophosphate + NAD+ <=> 3-Phospho-D-glyceroyl phosphate + NADH + H+ (R01061, EC 1.2.1.12). Catalysed by glyceraldehyde 3-phosphate dehydrogenase (phosphorylating): A8C56_14820.
4. D-Glyceraldehyde 3-phosphate <=> Glycerone phosphate (R01015, EC 5.3.1.1). Catalysed by triosephosphate isomerase (TIM): A8C56_06960.
5. D-Glyceraldehyde 3-phosphate + Glycerone phosphate => D-Fructose 1,6-bisphosphate. D-Fructose 1,6-bisphosphate <=> Glycerone phosphate + D-Glyceraldehyde 3-phosphate (R01068, EC 4.1.2.13). Catalysed by fructose-bisphosphate aldolase, class II: A8C56_08255; fructose-bisphosphate aldolase, class I: A8C56_13125.
6. D-Fructose 1,6-bisphosphate => D-Fructose 6-phosphate. Reaction R00762. No gene is listed for this step.
7. D-Fructose 6-phosphate + D-Glyceraldehyde 3-phosphate <=> D-Erythrose 4-phosphate + D-Xylulose 5-phosphate (R01067, EC 2.2.1.1). Catalysed by transketolase: A8C56_00100, A8C56_01150.
8. D-Erythrose 4-phosphate + Glycerone phosphate => Sedoheptulose 1,7-bisphosphate. Sedoheptulose 1,7-bisphosphate <=> Glycerone phosphate + D-Erythrose 4-phosphate (R01829, EC 4.1.2.13). Catalysed by fructose-bisphosphate aldolase, class II: A8C56_08255; fructose-bisphosphate aldolase, class I: A8C56_13125.
9. From the product of step 7: D-Erythrose 4-phosphate + D-Fructose 6-phosphate => Sedoheptulose 7-phosphate + D-Glyceraldehyde 3-phosphate. Sedoheptulose 7-phosphate + D-Glyceraldehyde 3-phosphate <=> D-Erythrose 4-phosphate + D-Fructose 6-phosphate (R08575, EC 2.2.1.2). Catalysed by transaldolase: A8C56_18370.
10. From the product of step 8: Sedoheptulose 1,7-bisphosphate => Sedoheptulose 7-phosphate. Reaction R01845. No gene is listed for this step.
11. Sedoheptulose 7-phosphate + D-Glyceraldehyde 3-phosphate <=> D-Ribose 5-phosphate + D-Xylulose 5-phosphate (R01641, EC 2.2.1.1). Catalysed by transketolase: A8C56_00100, A8C56_01150.
12. D-Ribose 5-phosphate <=> D-Ribulose 5-phosphate (R01056, EC 5.3.1.6). Catalysed by ribose 5-phosphate isomerase A: A8C56_00935; ribose 5-phosphate isomerase B: A8C56_00135.
13. From the product of step 11: D-Xylulose 5-phosphate => D-Ribulose 5-phosphate. D-Ribulose 5-phosphate <=> D-Xylulose 5-phosphate (R01529, EC 5.1.3.1). Catalysed by ribulose-phosphate 3-epimerase: A8C56_17005.
14. D-Ribulose 5-phosphate => D-Ribulose 1,5-bisphosphate. Reaction R01523. No gene is listed for this step.

Further reactions:
  Oxaloacetate => Phosphoenolpyruvate. ATP + Oxaloacetate <=> ADP + Phosphoenolpyruvate + CO2 (R00341, EC 4.1.1.49). Catalysed by phosphoenolpyruvate carboxykinase (ATP): A8C56_13540.
  (S)-Malate <=> Pyruvate + CO2. (S)-Malate + NADP+ <=> Pyruvate + CO2 + NADPH + H+ (R00216, EC 1.1.1.40). Catalysed by malate dehydrogenase (oxaloacetate-decarboxylating)(NADP+): A8C56_01355.

Modules complete in this genome:
  CAM (Crassulacean acid metabolism), dark (M00168)
